A KEGG organism pathway
Organism: Agarivorans sediminis (Prokaryotes > Bacteria > other Gammaproteobacteria > Agarivorans)
Genes are placed on KEGG's reference pathway by orthology. The organism may not use every step.

[Reactions]
  L-Leucine <=> 4-Methyl-2-oxopentanoate. L-Leucine + 2-Oxoglutarate <=> 4-Methyl-2-oxopentanoate + L-Glutamate (R01090, EC 2.6.1.42). Catalysed by branched-chain amino acid aminotransferase: M0C34_14810.
  4-Methyl-2-oxopentanoate + Thiamin diphosphate => 3-Methyl-1-hydroxybutyl-ThPP. 4-Methyl-2-oxopentanoate + Thiamin diphosphate <=> 3-Methyl-1-hydroxybutyl-ThPP + CO2 (R07601, EC 1.2.4.4). Catalysed by 2-oxoisovalerate dehydrogenase E1 component: M0C34_07920.
  3-Methyl-1-hydroxybutyl-ThPP + Enzyme N6-(lipoyl)lysine <=> [Dihydrolipoyllysine-residue (2-methylpropanoyl)transferase] S-(3-methylbutanoyl)dihydrolipoyllysine + Thiamin diphosphate (R07602, EC 1.2.4.4). Catalysed by 2-oxoisovalerate dehydrogenase E1 component: M0C34_07920.
  Enzyme N6-(dihydrolipoyl)lysine => Enzyme N6-(lipoyl)lysine. Enzyme N6-(dihydrolipoyl)lysine + NAD+ <=> Enzyme N6-(lipoyl)lysine + NADH + H+ (R07618, EC 1.8.1.4). Catalysed by dihydrolipoyl dehydrogenase: lpdA (M0C34_17030), M0C34_20345.
  3-Methyl-2-oxobutanoic acid + Thiamin diphosphate => 2-Methyl-1-hydroxypropyl-ThPP. 3-Methyl-2-oxobutanoic acid + Thiamin diphosphate <=> 2-Methyl-1-hydroxypropyl-ThPP + CO2 (R07599, EC 1.2.4.4). Catalysed by 2-oxoisovalerate dehydrogenase E1 component: M0C34_07920.
  2-Methyl-1-hydroxypropyl-ThPP + Enzyme N6-(lipoyl)lysine <=> [Dihydrolipoyllysine-residue (2-methylpropanoyl)transferase] S-(2-methylpropanoyl)dihydrolipoyllysine + Thiamin diphosphate (R07600, EC 1.2.4.4). Catalysed by 2-oxoisovalerate dehydrogenase E1 component: M0C34_07920.
  (S)-3-Methyl-2-oxopentanoic acid + Thiamin diphosphate => 2-Methyl-1-hydroxybutyl-ThPP. (S)-3-Methyl-2-oxopentanoic acid + Thiamin diphosphate <=> 2-Methyl-1-hydroxybutyl-ThPP + CO2 (R07603, EC 1.2.4.4). Catalysed by 2-oxoisovalerate dehydrogenase E1 component: M0C34_07920.
  Enzyme N6-(lipoyl)lysine + 2-Methyl-1-hydroxybutyl-ThPP => [Dihydrolipoyllysine-residue (2-methylpropanoyl)transferase] S-(2-methylbutanoyl)dihydrolipoyllysine + Thiamin diphosphate. 2-Methyl-1-hydroxybutyl-ThPP + Enzyme N6-(lipoyl)lysine <=> [Dihydrolipoyllysine-residue (2-methylpropanoyl)transferase] S-(2-methylbutanoyl)dihydrolipoyllysine + Thiamin diphosphate (R07604, EC 1.2.4.4). Catalysed by 2-oxoisovalerate dehydrogenase E1 component: M0C34_07920.
  2-Methylbut-2-enoyl-CoA => (2S,3S)-3-Hydroxy-2-methylbutanoyl-CoA. (2S,3S)-3-Hydroxy-2-methylbutanoyl-CoA <=> 2-Methylbut-2-enoyl-CoA + H2O (R04204, EC 4.2.1.17). Catalysed by 3-hydroxyacyl-CoA dehydrogenase / enoyl-CoA hydratase / 3-hydroxybutyryl-CoA epimerase: fadJ (M0C34_08085); 3-hydroxyacyl-CoA dehydrogenase / enoyl-CoA hydratase / 3-hydroxybutyryl-CoA epimerase / enoyl-CoA isomerase: fadB (M0C34_00095).
  (2S,3S)-3-Hydroxy-2-methylbutanoyl-CoA <=> 2-Methylacetoacetyl-CoA. (2S,3S)-3-Hydroxy-2-methylbutanoyl-CoA + NAD+ <=> 2-Methylacetoacetyl-CoA + NADH + H+ (R04203, EC 1.1.1.35). Catalysed by 3-hydroxyacyl-CoA dehydrogenase / enoyl-CoA hydratase / 3-hydroxybutyryl-CoA epimerase: fadJ; 3-hydroxyacyl-CoA dehydrogenase / enoyl-CoA hydratase / 3-hydroxybutyryl-CoA epimerase / enoyl-CoA isomerase: fadB.
  2-Methylacetoacetyl-CoA => Propanoyl-CoA + Acetyl-CoA. Propanoyl-CoA + Acetyl-CoA <=> CoA + 2-Methylacetoacetyl-CoA (R00927, EC 2.3.1.16). Catalysed by acetyl-CoA acyltransferase: fadA (M0C34_00090), fadI (M0C34_08080).
  Acetyl-CoA <=> Acetoacetyl-CoA. 2 Acetyl-CoA <=> CoA + Acetoacetyl-CoA (R00238, EC 2.3.1.16). Catalysed by acetyl-CoA acyltransferase: fadA, fadI.
  2-Methylprop-2-enoyl-CoA => (S)-3-Hydroxyisobutyryl-CoA. 2-Methylprop-2-enoyl-CoA + H2O <=> (S)-3-Hydroxyisobutyryl-CoA (R04224, EC 4.2.1.17). Catalysed by 3-hydroxyacyl-CoA dehydrogenase / enoyl-CoA hydratase / 3-hydroxybutyryl-CoA epimerase: fadJ; 3-hydroxyacyl-CoA dehydrogenase / enoyl-CoA hydratase / 3-hydroxybutyryl-CoA epimerase / enoyl-CoA isomerase: fadB.
  (S)-3-Hydroxyisobutyrate <=> (S)-Methylmalonate semialdehyde. (S)-3-Hydroxyisobutyrate + NAD+ <=> (S)-Methylmalonate semialdehyde + NADH + H+ (R05066, EC 1.1.1.31). Catalysed by 3-hydroxyisobutyrate dehydrogenase: M0C34_13810.
  3-Methylcrotonyl-CoA <=> 3-Hydroxyisovaleryl-CoA. 3-Hydroxyisovaleryl-CoA <=> 3-Methylcrotonyl-CoA + H2O (R04137, EC 4.2.1.17). Catalysed by 3-hydroxyacyl-CoA dehydrogenase / enoyl-CoA hydratase / 3-hydroxybutyryl-CoA epimerase: fadJ; 3-hydroxyacyl-CoA dehydrogenase / enoyl-CoA hydratase / 3-hydroxybutyryl-CoA epimerase / enoyl-CoA isomerase: fadB.
  L-Valine <=> 3-Methyl-2-oxobutanoic acid. L-Valine + 2-Oxoglutarate <=> 3-Methyl-2-oxobutanoic acid + L-Glutamate (R01214, EC 2.6.1.42). Catalysed by branched-chain amino acid aminotransferase: M0C34_14810.
  2-Methyl-3-oxopropanoate => Propanoyl-CoA. 2-Methyl-3-oxopropanoate + CoA + NAD+ <=> Propanoyl-CoA + CO2 + NADH + H+ (R00922, EC 1.2.1.27). Catalysed by malonate-semialdehyde dehydrogenase (acetylating) / methylmalonate-semialdehyde dehydrogenase: M0C34_00155.
  L-Isoleucine <=> (S)-3-Methyl-2-oxopentanoic acid. L-Isoleucine + 2-Oxoglutarate <=> (S)-3-Methyl-2-oxopentanoic acid + L-Glutamate (R02199, EC 2.6.1.42). Catalysed by branched-chain amino acid aminotransferase: M0C34_14810.
  L-3-Aminoisobutanoate <=> (S)-Methylmalonate semialdehyde. L-Alanine + (S)-Methylmalonate semialdehyde <=> Pyruvate + L-3-Aminoisobutanoate (R04187, EC 2.6.1.18). Catalysed by beta-alanine--pyruvate transaminase: M0C34_00160.
  L-3-Aminoisobutanoate <=> (S)-Methylmalonate semialdehyde. L-3-Aminoisobutanoate + 2-Oxoglutarate <=> (S)-Methylmalonate semialdehyde + L-Glutamate (R04188, EC 2.6.1.22). Catalysed by 4-aminobutyrate aminotransferase / (S)-3-amino-2-methylpropionate transaminase / 5-aminovalerate transaminase: gabT (M0C34_10100).

[Compounds on the reference map, across all species]
Acetyl-CoA; Thiamin diphosphate; Succinyl-CoA; Propanoyl-CoA; L-Leucine; 3-Methyl-2-oxobutanoic acid; Acetoacetate; L-Valine; 4-Methyl-2-oxopentanoate; Acetoacetyl-CoA; 2-Methyl-3-oxopropanoate; (S)-3-Hydroxy-3-methylglutaryl-CoA; L-Isoleucine; 2-Methylpropanoyl-CoA; (S)-3-Methyl-2-oxopentanoic acid; (S)-Methylmalonyl-CoA; (R)-3-Amino-2-methylpropanoate; (R)-Methylmalonyl-CoA; Methylmalonate; 3-Methylbutanoyl-CoA; 3-Methylcrotonyl-CoA; 3-Methylglutaconyl-CoA; L-3-Aminoisobutanoate; 2-Methylacetoacetyl-CoA; 2-Methylbut-2-enoyl-CoA; 2-Methylprop-2-enoyl-CoA; (2S,3S)-3-Hydroxy-2-methylbutanoyl-CoA; Branched chain fatty acid; 3-Hydroxyisovaleryl-CoA; (S)-3-Hydroxyisobutyryl-CoA; (S)-3-Hydroxyisobutyrate; (S)-Methylmalonate semialdehyde; Enzyme N6-(lipoyl)lysine; Enzyme N6-(dihydrolipoyl)lysine; 3-Methyl-1-hydroxybutyl-ThPP; [Dihydrolipoyllysine-residue (2-methylpropanoyl)transferase] S-(3-methylbutanoyl)dihydrolipoyllysine; 2-Methyl-1-hydroxypropyl-ThPP; [Dihydrolipoyllysine-residue (2-methylpropanoyl)transferase] S-(2-methylpropanoyl)dihydrolipoyllysine; 2-Methyl-1-hydroxybutyl-ThPP; [Dihydrolipoyllysine-residue (2-methylpropanoyl)transferase] S-(2-methylbutanoyl)dihydrolipoyllysine; (S)-2-Methylbutanoyl-CoA; 3-Hydroxyisovalerate

Name of this pathway: Valine, leucine and isoleucine degradation - Agarivorans sediminis
KEGG pathway agz00280
Class: Metabolism > Amino acid metabolism

[Related pathways]
  Citrate cycle (TCA cycle); Pyrimidine metabolism; Valine, leucine and isoleucine biosynthesis; Propanoate metabolism; Terpenoid backbone biosynthesis
